# A0A8I6AGE4
Organism: Rattus norvegicus (translated from human by orthology)
Evidence: text mining, prediction, high-throughput screens or automatic expansion of pathway diagrams; not curated as such by hand
Identifier: A0A8I6AGE4

Text-mined or predicted regulation:
1. A6K295 acts on A0A8I6AGE4 [RLIMS-P; PMID 28067227]
2. Cdk1 (Cyclin-dependent kinase 1) acts on A0A8I6AGE4 [REACH, Sparser; PMID 28067227]